Organism: Solanum tuberosum
Source: MapMan bin assignment (PLAZA 5.0)

Genes assigned to this bin (1):
- PGSC0003DMG400028702

MapMan bin: Secondary metabolism > terpenoids > cycloartenol biosynthesis > cycloartenol synthase
Identifier: 9.1.5.3
Parent bin: Secondary metabolism > terpenoids > cycloartenol biosynthesis
